A KEGG organism pathway
Organism: Phycisphaera mikurensis (Prokaryotes > Bacteria > Planctomycetota > Phycisphaera)
Derived from the reference map by orthology, which does not show that the pathway is active here.

[Reactions]
L-Glutamate => L-Glutamyl 5-phosphate. ATP + L-Glutamate <=> ADP + L-Glutamyl 5-phosphate (R00239, EC 2.7.2.11). Catalysed by glutamate 5-kinase: proB (PSMK_14950).
L-Glutamyl 5-phosphate => L-Glutamate 5-semialdehyde. L-Glutamate 5-semialdehyde + Orthophosphate + NADP+ <=> L-Glutamyl 5-phosphate + NADPH + H+ (R03313, EC 1.2.1.41). Catalysed by glutamate-5-semialdehyde dehydrogenase: proA (PSMK_18520).

The pathway described above: Carbapenem biosynthesis - Phycisphaera mikurensis
KEGG pathway phm00332
Class: Metabolism > Biosynthesis of other secondary metabolites
